L-glutamate biosynthesis II

Organism: Brassica oleracea var. oleracea
Source: Boleracea_oleraceaCyc enzyme list, placed on PMN pathways by enzyme name (computationally predicted pathway/genome database)

Identifier: GLUTAMATE-SYN2-PWY
Pathway class: L-glutamate Biosynthesis
Evidence in the reference record: computational

Summary (from the reference record of this pathway):
Summary from MetaCyc: Glutamate is biosynthesized in the mitochondrion from the tricarboxylic acid (TCA) cycle intermediate α-ketoglutarate. As shown in this pathway, glutamate dehydrogenase NAD(P)+ produces glutamate by reductive amination of α-ketoglutarate with ammonia. Glutamate is a precursor of proline, ornithine, arginine and glutamine. Other reactions of glutamate biosynthesis are also found. In bacteria, glutamate dehydrogenase and glutamate synthase are both involved in ammonia assimilation. Glutamate synthase (NADPH) (see pathway glutamate biosynthesis I) is widespread in bacteria and is utilized at low concentrations of ammonia. Glutamate dehydrogenase (NADP+) (see pathway glutamate biosynthesis III) does not appear to operate when ammonia is scarce. In fungi and plants, glutamate synthase (NADH) is also involved in ammonia assimilation (see pathway glutamate biosynthesis IV). Plants and cyanobacteria [PMID 10898944] can use a ferredoxin-dependent glutamate synthase (see pathway glutamate biosynthesis V).

Reactions in order:
1. NAD(P)H + 2-oxoglutarate + ammonium + H+ <=> NAD(P)+ + H2O + L-glutamate (EC 1.4.1.3; GLUTAMATE-DEHYDROGENASE-NADP+-RXN)
   enzyme: glutamate dehydrogenase, encoded by Bo5g148590, Bo9g175480, Bo3g004350, Bo9g157440, Bo6g026200, Bo1g153450, Bo5g108630, Bo5g148550, Bo3g181380, Bo7g093080, Bo2g008640

Genes (11): Bo5g148590, Bo9g175480, Bo3g004350, Bo9g157440, Bo6g026200, Bo1g153450, Bo5g108630, Bo5g148550, Bo3g181380, Bo7g093080, Bo2g008640
